N(7)-methylguanine-tRNA biosynthesis in Henriciella mobilis

Class: tRNA modification. Proteins placed by automatic annotation (unreviewed entries).

Member: tRNA (guanine(46)-N(7))-methyltransferase (EC 2.1.1.33). Genes: trmB (D1223_05345, A0A399RHN2)
  guanosine(46) in tRNA + S-adenosyl-L-methionine = N(7)-methylguanosine(46) in tRNA + S-adenosyl-L-homocysteine [RHEA:42708]
